Aminoacyl-tRNA synthetases in Acetohalobium arabaticum DSM 5501

Genome GCF_000144695.1 (Clostridia); 22 of 26 orthologous groups present.

- AlaS, Alanyl-tRNA synthetase (COG0013; EC 6.1.1.7): acear_RS02255 (WP_148217726.1, 873 aa)
  tRNA(Ala) + L-alanine + ATP = L-alanyl-tRNA(Ala) + AMP + diphosphate
- ArgS, Arginyl-tRNA synthetase (COG0018; EC 6.1.1.19): acear_RS11385 (WP_013279170.1, 561 aa)
  tRNA(Arg) + L-arginine + ATP = L-arginyl-tRNA(Arg) + AMP + diphosphate
- AspS, Aspartyl-tRNA synthetase (COG0173; EC 6.1.1.12): acear_RS03835 (WP_148217736.1, 593 aa)
  tRNA(Asp) + L-aspartate + ATP = L-aspartyl-tRNA(Asp) + AMP + diphosphate
- CysS, Cysteinyl-tRNA synthetase (COG0215; EC 6.1.1.16): acear_RS00830 (WP_013277139.1, 481 aa)
  tRNA(Cys) + L-cysteine + ATP = L-cysteinyl-tRNA(Cys) + AMP + diphosphate
- GatA, Asp-tRNAAsn/Glu-tRNAGln amidotransferase A subunit or related amidase (COG0154; EC 6.3.5.7): acear_RS10445 (WP_013278988.1, 485 aa)
  L-glutamyl-tRNA(Gln) + L-glutamine + ATP + H2O = L-glutaminyl-tRNA(Gln) + L-glutamate + ADP + phosphate + H(+)
- GatB, Asp-tRNAAsn/Glu-tRNAGln amidotransferase B subunit (COG0064): acear_RS10440 (WP_013278987.1, 482 aa)
- GatC, Asp-tRNAAsn/Glu-tRNAGln amidotransferase C subunit (COG0721): acear_RS10450 (WP_013278989.1, 98 aa)
- GlyS, Glycyl-tRNA synthetase beta subunit (COG0751; EC 6.1.1.14): acear_RS03625 (WP_013277669.1, 694 aa)
  tRNA(Gly) + glycine + ATP = glycyl-tRNA(Gly) + AMP + diphosphate
- GlyQ, Glycyl-tRNA synthetase alpha subunit (COG0752; EC 6.1.1.14): acear_RS03620 (WP_013277668.1, 295 aa)
  tRNA(Gly) + glycine + ATP = glycyl-tRNA(Gly) + AMP + diphosphate
- HisS, Histidyl-tRNA synthetase (COG0124; EC 6.1.1.21): acear_RS03830 (WP_013277708.1, 420 aa), acear_RS07550 (WP_013278416.1, 420 aa)
  tRNA(His) + L-histidine + ATP = L-histidyl-tRNA(His) + AMP + diphosphate + H(+)
- IleS, Isoleucyl-tRNA synthetase (COG0060; EC 6.1.1.5): acear_RS04685 (WP_013277863.1, 927 aa)
  tRNA(Ile) + L-isoleucine + ATP = L-isoleucyl-tRNA(Ile) + AMP + diphosphate
- LeuS, Leucyl-tRNA synthetase (COG0495; EC 6.1.1.4): acear_RS03135 (WP_013277570.1, 828 aa)
  tRNA(Leu) + L-leucine + ATP = L-leucyl-tRNA(Leu) + AMP + diphosphate
- LysU, Lysyl-tRNA synthetase (class II) (COG1190; EC 6.1.1.6): acear_RS00685 (WP_013277121.1, 491 aa)
  tRNA(Lys) + L-lysine + ATP = L-lysyl-tRNA(Lys) + AMP + diphosphate
- MetG, Methionyl-tRNA synthetase (COG0143; EC 6.1.1.10): acear_RS00315 (WP_013277052.1, 644 aa)
  tRNA(Met) + L-methionine + ATP = L-methionyl-tRNA(Met) + AMP + diphosphate
- PheS, Phenylalanyl-tRNA synthetase alpha subunit (COG0016; EC 6.1.1.20): acear_RS02150 (WP_013277390.1, 339 aa)
  tRNA(Phe) + L-phenylalanine + ATP = L-phenylalanyl-tRNA(Phe) + AMP + diphosphate + H(+)
- PheT, Phenylalanyl-tRNA synthetase beta subunit (COG0072; EC 6.1.1.20): acear_RS02155 (WP_013277391.1, 799 aa)
  tRNA(Phe) + L-phenylalanine + ATP = L-phenylalanyl-tRNA(Phe) + AMP + diphosphate + H(+)
- ProS, Prolyl-tRNA synthetase (COG0442; EC 6.1.1.15): acear_RS02005 (WP_013277363.1, 569 aa)
  tRNA(Pro) + L-proline + ATP = L-prolyl-tRNA(Pro) + AMP + diphosphate
- SerS, Seryl-tRNA synthetase (COG0172; EC 6.1.1.11): acear_RS00165 (WP_013277027.1, 426 aa)
  (1) tRNA(Ser) + L-serine + ATP = L-seryl-tRNA(Ser) + AMP + diphosphate + H(+). (2) tRNA(Sec) + L-serine + ATP = L-seryl-tRNA(Sec) + AMP + diphosphate + H(+)
- TrpS, Tryptophanyl-tRNA synthetase (COG0180; EC 6.1.1.2): acear_RS08680 (WP_013278635.1, 328 aa)
  tRNA(Trp) + L-tryptophan + ATP = L-tryptophyl-tRNA(Trp) + AMP + diphosphate + H(+)
- TyrS, Tyrosyl-tRNA synthetase (COG0162; EC 6.1.1.1): acear_RS02230 (WP_013277399.1, 410 aa)
  tRNA(Tyr) + L-tyrosine + ATP = L-tyrosyl-tRNA(Tyr) + AMP + diphosphate + H(+)
- ThrS, Threonyl-tRNA synthetase (COG0441; EC 6.1.1.3): acear_RS02105 (WP_013277380.1, 639 aa)
  tRNA(Thr) + L-threonine + ATP = L-threonyl-tRNA(Thr) + AMP + diphosphate + H(+)
- ValS, Valyl-tRNA synthetase (COG0525; EC 6.1.1.9): acear_RS02785 (WP_013277504.1, 883 aa)
  tRNA(Val) + L-valine + ATP = L-valyl-tRNA(Val) + AMP + diphosphate
Not found in this genome: AsnS (COG0017), GRS1 (COG0423), LysS (COG1384), SepRS (COG2024)
